ADP-L-glycero-beta-D-manno-heptose biosynthesis in Avibacterium volantium

Class: Nucleotide-sugar biosynthesis. Proteins placed by automatic annotation (unreviewed entries).

Sub-pathway: ADP-L-glycero-beta-D-manno-heptose from D-glycero-beta-D-manno-heptose 7-phosphate
Step 1 of 4: D-glycero-beta-D-manno-heptose-7-phosphate kinase (EC 2.7.1.167); D-glycero-beta-D-manno-heptose 1-phosphate adenylyltransferase (EC 2.7.7.70). Genes: hldE (NCTC3438_01160, A0A447SQR5)
  D-glycero-beta-D-manno-heptose 7-phosphate + ATP = D-glycero-beta-D-manno-heptose 1,7-bisphosphate + ADP + H(+) [RHEA:27473]
  D-glycero-beta-D-manno-heptose 1-phosphate + ATP + H(+) = ADP-D-glycero-beta-D-manno-heptose + diphosphate [RHEA:27465]
Step 4 of 4: ADP-glyceromanno-heptose 6-epimerase (EC 5.1.3.20). Genes: hldD (NCTC3438_00415, A0A3S5DJ66)
  ADP-D-glycero-beta-D-manno-heptose = ADP-L-glycero-beta-D-manno-heptose [RHEA:17577]
